L-isoleucine biosynthesis in Desulfosporosinus acididurans

Class: Amino-acid biosynthesis. Proteins placed by automatic annotation (unreviewed entries).

Sub-pathway: 2-oxobutanoate from pyruvate
Step 1 of 3: (R)-citramalate synthase (EC 2.3.3.21). Genes: leuA_4 (DEAC_c37030, A0A0J1FMR7)
  pyruvate + acetyl-CoA + H2O = (3R)-citramalate + CoA + H(+) [RHEA:19045]

Sub-pathway: L-isoleucine from 2-oxobutanoate
Step 1 of 4: acetolactate synthase (EC 2.2.1.6). Genes: ilvH_2 (DEAC_c22090, A0A0J1FQ21), ilvB_2 (DEAC_c22080, A0A0J1FRH1), ilvH_1 (DEAC_c15660, A0A0J1FS96), ilvB_1 (DEAC_c15670, A0A0J1FT70)
  2 pyruvate + H(+) = (2S)-2-acetolactate + CO2 [RHEA:25249]
Step 2 of 4: ketol-acid reductoisomerase (NADP(+)) (EC 1.1.1.86); ketol-acid reductoisomerase [NAD(P)(+)] (EC 1.1.1.383). Genes: ilvC (DEAC_c15650, A0A0J1INA2)
  (2R)-2,3-dihydroxy-3-methylbutanoate + NADP(+) = (2S)-2-acetolactate + NADPH + H(+) [RHEA:22068]
  (2R,3R)-2,3-dihydroxy-3-methylpentanoate + NADP(+) = (S)-2-ethyl-2-hydroxy-3-oxobutanoate + NADPH + H(+) [RHEA:13493]
Step 3 of 4: dihydroxy-acid dehydratase (EC 4.2.1.9). Genes: ilvD (DEAC_c30770, A0A0J1FNR3)
  (2R,3R)-2,3-dihydroxy-3-methylpentanoate = (S)-3-methyl-2-oxopentanoate + H2O [RHEA:27694]
  (2R)-2,3-dihydroxy-3-methylbutanoate = 3-methyl-2-oxobutanoate + H2O [RHEA:24809]
Step 4 of 4: branched-chain-amino-acid transaminase (EC 2.6.1.42). Genes: ilvE (DEAC_c15680, A0A0J1FRR4)
  L-valine + 2-oxoglutarate = 3-methyl-2-oxobutanoate + L-glutamate [RHEA:24813]
  L-leucine + 2-oxoglutarate = 4-methyl-2-oxopentanoate + L-glutamate [RHEA:18321]
  L-isoleucine + 2-oxoglutarate = (S)-3-methyl-2-oxopentanoate + L-glutamate [RHEA:24801]
